Vesicle trafficking > post-Golgi trafficking > clathrin coated vesicle (CCV) machinery > AP-1 trans-Golgi network cargo adaptor complex > large subunit gamma (AP1G)
Hordeum vulgare, MapMan bin assignment (PLAZA 5.0)

Identifier: 22.3.1.2.1
Parent bin: Vesicle trafficking > post-Golgi trafficking > clathrin coated vesicle (CCV) machinery > AP-1 trans-Golgi network cargo adaptor complex

Genes assigned to this bin (2):
- Horvu_MOREX_6H01G557300
- Horvu_MOREX_7H01G143200
